UMP biosynthesis via de novo pathway in Bipolaris oryzae ATCC 44560

Class: Pyrimidine metabolism. Proteins placed by automatic annotation (unreviewed entries).

Sub-pathway: (S)-dihydroorotate from bicarbonate
Step 2 of 3: aspartate carbamoyltransferase (EC 2.1.3.2); carbamoyl-phosphate synthase (glutamine-hydrolyzing) (EC 6.3.5.5); carbamoyl-phosphate synthase (ammonia) (EC 6.3.4.16); glutaminase (EC 3.5.1.2). Genes: COCMIDRAFT_728 (W7A3H5)
  carbamoyl phosphate + L-aspartate = N-carbamoyl-L-aspartate + phosphate + H(+) [RHEA:20013]
  hydrogencarbonate + L-glutamine + 2 ATP + H2O = carbamoyl phosphate + L-glutamate + 2 ADP + phosphate + 2 H(+) [RHEA:18633]
  hydrogencarbonate + NH4(+) + 2 ATP = carbamoyl phosphate + 2 ADP + phosphate + 2 H(+) [RHEA:18029]
  L-glutamine + H2O = L-glutamate + NH4(+) [RHEA:15889]

Sub-pathway: orotate from (S)-dihydroorotate (quinone route)
Step 1 of 1: dihydroorotate dehydrogenase (quinone) (EC 1.3.5.2). Genes: COCMIDRAFT_33948 (W6ZFM4)
  (S)-dihydroorotate + a quinone = orotate + a quinol [RHEA:30187]

Sub-pathway: UMP from orotate
Step 1 of 2: orotate phosphoribosyltransferase (EC 2.4.2.10). Genes: COCMIDRAFT_101745 (W6YZV7)
  orotidine 5'-phosphate + diphosphate = orotate + 5-phospho-alpha-D-ribose 1-diphosphate [RHEA:10380]
Step 2 of 2: orotidine-5'-phosphate decarboxylase (EC 4.1.1.23). Genes: COCMIDRAFT_22843 (W6ZHJ4)
  orotidine 5'-phosphate + H(+) = UMP + CO2 [RHEA:11596]

Not placed at a step:
Member: dihydroorotate oxidase (fumarate) (EC 1.3.98.1). Genes: COCMIDRAFT_102290 (W6YZ98)
  (S)-dihydroorotate + fumarate = orotate + succinate [RHEA:30059]
Other members. Genes: COCMIDRAFT_83505 (W6ZDC6)
